A KEGG organism pathway
Organism: Enterococcus sp. SB12 (Prokaryotes > Bacteria > Bacilli > Enterococcus)
Projected from a reference pathway through KEGG orthologs, so not all of it need apply to this organism.
Only part of this genome's gene assignments is listed here.

## Reactions
  Glycine => L-Serine. 5,10-Methylenetetrahydrofolate + Glycine + H2O <=> Tetrahydrofolate + L-Serine (R00945, EC 2.1.2.1). Catalysed by glycine hydroxymethyltransferase: glyA (RBL01_010085).
  Glycine => Ammonia. Glycine + Tetrahydrofolate + NAD+ <=> 5,10-Methylenetetrahydrofolate + Ammonia + CO2 + NADH + H+ (R01221, EC 1.4.1.27). Catalysed by dihydrolipoyl dehydrogenase: lpdA (RBL01_007365).
  L-Glutamate => L-Glutamine. ATP + L-Glutamate + Ammonia <=> ADP + Orthophosphate + L-Glutamine (R00253, EC 6.3.1.2). Catalysed by glutamine synthetase: glnA (RBL01_009410).
  4-Hydroxy-2-oxoglutarate <=> Pyruvate + Glyoxylate (R00470, EC 4.1.3.42). Catalysed by 2-dehydro-3-deoxyphosphogluconate aldolase / (4S)-4-hydroxy-2-oxoglutarate aldolase: RBL01_001210.

This pathway is Glyoxylate and dicarboxylate metabolism - Enterococcus sp. SB12.
KEGG pathway enq00630
Class: Metabolism > Carbohydrate metabolism
